Organism: Neorhodopirellula pilleata. Proteins placed by automatic annotation (unreviewed entries).

Other members. Genes: cysE (Pla100_20120, A0A5C6AHF1)

Pathway: L-cysteine biosynthesis (amino-acid biosynthesis) in Neorhodopirellula pilleata.
